A KEGG organism pathway
Organism: Bacillaceae bacterium IKA-2 (Prokaryotes > Bacteria > Bacilli > unclassified Bacillaceae)
Genes are placed on KEGG's reference pathway by orthology. The organism may not use every step.
Only part of this genome's gene assignments is listed here.

Reaction sequence 1:
Step 1: Nitrate => Nitrite. Nitrite + Acceptor + H2O <=> Nitrate + Reduced acceptor (R00798, EC 1.7.99.-). Catalysed by nitrate reductase (cytochrome): napA (RJD24_06670); nitrate reductase (cytochrome), electron transfer subunit: RJD24_06675. Alternatively: 2 Ferrocytochrome + Nitrate <=> 2 Ferricytochrome + Nitrite + H2O (R03071, EC 1.9.6.1). Catalysed by nitrate reductase (cytochrome): napA.
Step 2: Nitrite => Ammonia. Ammonia + 2 H2O + 6 Ferricytochrome c <=> Nitrite + 6 Ferrocytochrome c + 6 H+ (R05712, EC 1.7.2.2). Catalysed by cytochrome c nitrite reductase small subunit: RJD24_01280.

Further reactions:
  Ammonia => L-Glutamine. ATP + L-Glutamate + Ammonia <=> ADP + Orthophosphate + L-Glutamine (R00253, EC 6.3.1.2). Catalysed by glutamine synthetase: glnA (RJD24_12910).
  L-Glutamate <=> Ammonia. L-Glutamate + NADP+ + H2O <=> 2-Oxoglutarate + Ammonia + NADPH + H+ (R00248, EC 1.4.1.4). Catalysed by glutamate dehydrogenase (NADP+): gdhA (RJD24_07245).
  Hydroxylamine => Ammonia. Ammonia + NAD+ + H2O <=> Hydroxylamine + NADH + H+ (R00143, EC 1.7.99.1). Catalysed by hydroxylamine reductase: hcp (RJD24_11805).

This pathway is Nitrogen metabolism - Bacillaceae bacterium IKA-2.
KEGG pathway bbam00910
Class: Metabolism > Energy metabolism

The biological process of the nitrogen cycle is a complex interplay among different microorganisms catalyzing different reactions, where nitrogen is found in various oxidation states ranging from +5 in nitrate to -3 in ammonia. The core nitrogen cycle involves four reduction pathways and two oxidation pathways. Nitrogen fixation is the process of reducing atmospheric molecular nitrogen to ammonia, a biologically useful reduced form incorporated into amino acids and other vital compounds. The ability of fixing atmospheric nitrogen by the nitrogenase enzyme complex is present in restricted prokaryotes (diazotrophs). The other reduction pathways are assimilatory nitrate reduction and dissimilatory nitrate reduction both for conversion to ammonia, and denitrification. Denitrification is a respiration in which nitrate or nitrite is reduced as a terminal electron acceptor under low oxygen or anoxic conditions, producing gaseous nitrogen compounds (N2, NO and N2O) to the atmosphere. The two oxidation pathways are nitrification and anaerobic ammonium oxidation (anammox). Nitrification is the oxidation of ammonia (NH3) with oxygen into nitrite followed by the oxidation of nitrite into nitrate. The first step is performed by ammonia-oxidizing microorganisms (e.g., Nitrosomonas and Nitrosococcus) and the second step by nitrite-oxidizing microorganisms (e.g., Nitrobacter). Anammox is a biochemical process of oxidizing ammonium (NH4+) into dinitrogen gas (N2) using nitrite as an electron acceptor. It occurs in the anammoxosome, a membrane bound compartment inside the cytoplasm, of anammox bacteria (e.g., Planctomycetes).

Modules complete in this genome:
  Dissimilatory nitrate reduction, nitrate => ammonia (M00530)
